AMP biosynthesis via de novo pathway in Phocaeicola vulgatus CL09T03C04

Class: Purine metabolism. Proteins placed by automatic annotation (unreviewed entries).

Sub-pathway: AMP from IMP
Step 1 of 2: adenylosuccinate synthase (EC 6.3.4.4). Genes: purA (HMPREF1058_00978, I9A4A8)
  IMP + L-aspartate + GTP = N(6)-(1,2-dicarboxyethyl)-AMP + GDP + phosphate + 2 H(+) [RHEA:15753]
Step 2 of 2: adenylosuccinate lyase (EC 4.3.2.2). Genes: HMPREF1058_03962 (I9IHR5)
  (2S)-2-[5-amino-1-(5-phospho-beta-D-ribosyl)imidazole-4-carboxamido]succinate = 5-amino-1-(5-phospho-beta-D-ribosyl)imidazole-4-carboxamide + fumarate [RHEA:23920]
  N(6)-(1,2-dicarboxyethyl)-AMP = fumarate + AMP [RHEA:16853]
